Organism: Streptomyces antimycoticus. Proteins placed by automatic annotation (unreviewed entries).

Sub-pathway: CDP-diacylglycerol from sn-glycerol 3-phosphate
Step 3 of 3: phosphatidate cytidylyltransferase (EC 2.7.7.41). Genes: SANT12839_067260 (A0A4D4KCH2)
  a 1,2-diacyl-sn-glycero-3-phosphate + CTP + H(+) = a CDP-1,2-diacyl-sn-glycerol + diphosphate [RHEA:16229]

Pathway: CDP-diacylglycerol biosynthesis (phospholipid metabolism) in Streptomyces antimycoticus.
